A KEGG organism pathway
Organism: Streptomyces tsukubensis (Prokaryotes > Bacteria > Actinomycetota > Streptomyces)
The steps and any description are KEGG's general ones. This genome's genes are matched to them by orthology.
Only part of this genome's gene assignments is listed here.

Reactions
  trans,trans-Farnesyl diphosphate => (1E,4S,5E,7R)-Germacra-1(10),5-dien-11-ol. trans,trans-Farnesyl diphosphate + H2O <=> (1E,4S,5E,7R)-Germacra-1(10),5-dien-11-ol + Diphosphate (R07647, EC 4.2.3.22). Catalysed by germacradienol/geosmin synthase: B7R87_32680.
  (1E,4S,5E,7R)-Germacra-1(10),5-dien-11-ol => Geosmin. (1E,4S,5E,7R)-Germacra-1(10),5-dien-11-ol + H2O <=> Geosmin + Acetone (R09487, EC 4.1.99.16). Catalysed by germacradienol/geosmin synthase: B7R87_32680.
  trans,trans-Farnesyl diphosphate => (-)-Germacrene D. trans,trans-Farnesyl diphosphate <=> (-)-Germacrene D + Diphosphate (R07648, EC 4.2.3.75). Catalysed by germacradienol/geosmin synthase: B7R87_32680.

This pathway is Sesquiterpenoid and triterpenoid biosynthesis - Streptomyces tsukubensis.
KEGG pathway stsu00909
Class: Metabolism > Metabolism of terpenoids and polyketides
